# Sulfur metabolism - Methylorubrum thiocyanatum JCM 10893
KEGG pathway mthc00920
Organism: Methylorubrum thiocyanatum JCM 10893
Projected from a reference pathway through KEGG orthologs, so not all of it need apply to this organism.
Only part of this genome's gene assignments is listed here.
Class: Metabolism > Energy metabolism

Reactions
Sulfate <=> Adenylyl sulfate. ATP + Sulfate <=> Diphosphate + Adenylyl sulfate (R00529, EC 2.7.7.4). Catalysed by sulfate adenylyltransferase subunit 2: cysD (JCM10893A_16120).
Sulfite <=> Hydrogen sulfide. Hydrogen sulfide + 3 NADP+ + 3 H2O <=> Sulfite + 3 NADPH + 3 H+ (R00858, EC 1.8.1.2). Catalysed by sulfite reductase (NADPH) hemoprotein beta-component: cysI_1 (JCM10893A_16080).
L-Serine => O-Acetyl-L-serine. L-Serine + Acetyl-CoA <=> O-Acetyl-L-serine + CoA (R00586, EC 2.3.1.30). Catalysed by serine O-acetyltransferase: cysE_1 (JCM10893A_17400), cysE_2 (JCM10893A_24300).
Thiosulfate => Sulfate. Thiosulfate + 5 H2O + 8 Ferricytochrome c <=> 2 Sulfate + 8 Ferrocytochrome c + 10 H+ (R10151). Catalysed by sulfur-oxidizing protein SoxZ: soxZ (JCM10893A_23480).
